Pathway: N-Glycan biosynthesis - Phyllostomus hastatus (greater spear-nosed bat)
KEGG pathway phas00510
Organism: Phyllostomus hastatus (greater spear-nosed bat) (Eukaryotes > Animals > Mammals > Chiroptera)
Genes are placed on KEGG's reference pathway by orthology. The organism may not use every step.
Class: Metabolism > Glycan biosynthesis and metabolism

N-glycans or asparagine-linked glycans are major constituents of glycoproteins in eukaryotes. N-glycans are covalently attached to asparagine with the consensus sequence of Asn-X-Ser/Thr by an N-glycosidic bond, GlcNAc b1- Asn. Biosynthesis of N-glycans begins on the cytoplasmic face of the ER membrane with the transferase reaction of UDP-GlcNAc and the lipid-like precursor P-Dol (dolichol phosphate) to generate GlcNAc a1- PP-Dol. After sequential addition of monosaccharides by ALG glycosyltransferases, the N-glycan precursor is attached by the OST (oligosaccharyltransferase) complex to the polypeptide chain that is being synthesized and translocated through the ER membrane. The protein-bound N-glycan precursor is subsequently trimmed, extended, and modified in the ER and Golgi by a complex series of reactions catalyzed by membrane-bound glycosidases and glycosyltransferases. N-glycans thus synthesized are classified into three types: high-mannose type, complex type, and hybrid type. Defects in N-glycan biosynthesis lead to a variety of human diseases known as congenital disorders of glycosylation.

## N-glycan precursor biosynthesis (module M00055, complete in this genome)
(1) Dolichyl phosphate => N-Acetyl-D-glucosaminyldiphosphodolichol. UDP-N-acetyl-alpha-D-glucosamine + Dolichyl phosphate <=> UMP + N-Acetyl-D-glucosaminyldiphosphodolichol (R05969, EC 2.7.8.15). Catalysed by UDP-N-acetylglucosamine--dolichyl-phosphate N-acetylglucosaminephosphotransferase: DPAGT1 (123818473).
(2) N-Acetyl-D-glucosaminyldiphosphodolichol => N,N'-Chitobiosyldiphosphodolichol. UDP-N-acetyl-D-glucosamine + N-Acetyl-D-glucosaminyldiphosphodolichol <=> UDP + N,N'-Chitobiosyldiphosphodolichol (R05970, EC 2.4.1.141). Catalysed by beta-1,4-N-acetylglucosaminyltransferase: ALG13 (123804999); beta-1,4-N-acetylglucosaminyltransferase: ALG14 (123833452).
(3) N,N'-Chitobiosyldiphosphodolichol => (GlcNAc)2 (Man)1 (PP-Dol)1. GDP-D-mannose + N,N'-Chitobiosyldiphosphodolichol <=> GDP + G00003 (R05972, EC 2.4.1.142). Catalysed by beta-1,4-mannosyltransferase: ALG1 (123807159).
(4) (GlcNAc)2 (Man)1 (PP-Dol)1 => (GlcNAc)2 (Man)2 (PP-Dol)1. GDP-D-mannose + G00003 <=> GDP + G00004 (R05973, EC 2.4.1.132). Catalysed by alpha-1,3/alpha-1,6-mannosyltransferase: ALG2 (123819837).
(5) (GlcNAc)2 (Man)2 (PP-Dol)1 => (GlcNAc)2 (Man)3 (PP-Dol)1. GDP-D-mannose + G00004 <=> GDP + G00005 (R06238, EC 2.4.1.257). Catalysed by alpha-1,3/alpha-1,6-mannosyltransferase: ALG2.
(6) (GlcNAc)2 (Man)3 (PP-Dol)1 => (GlcNAc)2 (Man)4 (PP-Dol)1. G00005 + GDP-D-mannose <=> G10526 + GDP (R06127, EC 2.4.1.131). Catalysed by alpha-1,2-mannosyltransferase: ALG11 (123818873).
(7) (GlcNAc)2 (Man)4 (PP-Dol)1 => (GlcNAc)2 (Man)5 (PP-Dol)1. G10526 + GDP-D-mannose <=> G00006 + GDP (R06128, EC 2.4.1.131). Catalysed by alpha-1,2-mannosyltransferase: ALG11.
(8) (GlcNAc)2 (Man)5 (PP-Dol)1 => (GlcNAc)2 (Man)6 (PP-Dol)1. Dolichyl phosphate D-mannose + G00006 <=> Dolichyl phosphate + G10595 (R06258, EC 2.4.1.258). Catalysed by alpha-1,3-mannosyltransferase: ALG3 (123827272).
(9) (GlcNAc)2 (Man)6 (PP-Dol)1 => (GlcNAc)2 (Man)7 (PP-Dol)1. Dolichyl phosphate D-mannose + G10595 <=> Dolichyl phosphate + G10596 (R06259, EC 2.4.1.259). Catalysed by alpha-1,2-mannosyltransferase: ALG9 (123819208).
(10) (GlcNAc)2 (Man)7 (PP-Dol)1 => (GlcNAc)2 (Man)8 (PP-Dol)1. Dolichyl phosphate D-mannose + G10596 <=> Dolichyl phosphate + G10597 (R06260, EC 2.4.1.260). Catalysed by alpha-1,6-mannosyltransferase: ALG12 (123816086).
(11) (GlcNAc)2 (Man)8 (PP-Dol)1 => (GlcNAc)2 (Man)9 (PP-Dol)1. Dolichyl phosphate D-mannose + G10597 <=> Dolichyl phosphate + G00007 (R06261, EC 2.4.1.261). Catalysed by alpha-1,2-mannosyltransferase: ALG9.
(12) From the substrate of step 1: Dolichyl phosphate => Dolichyl beta-D-glucosyl phosphate. UDP-glucose + Dolichyl phosphate <=> UDP + Dolichyl beta-D-glucosyl phosphate (R01005, EC 2.4.1.117). Catalysed by dolichyl-phosphate beta-glucosyltransferase: ALG5 (123818632).
(13) Dolichyl beta-D-glucosyl phosphate + (GlcNAc)2 (Man)9 (PP-Dol)1 => (Glc)1 (GlcNAc)2 (Man)9 (PP-Dol)1. Dolichyl D-glucosyl phosphate + G00007 <=> Dolichyl phosphate + G10598 (R06262, EC 2.4.1.267). Catalysed by alpha-1,3-glucosyltransferase: ALG6 (123816478).
(14) (Glc)1 (GlcNAc)2 (Man)9 (PP-Dol)1 => (Glc)2 (GlcNAc)2 (Man)9 (PP-Dol)1. Dolichyl D-glucosyl phosphate + G10598 <=> Dolichyl phosphate + G10599 (R06263, EC 2.4.1.265). Catalysed by alpha-1,3-glucosyltransferase: ALG8 (123805556).
(15) (Glc)2 (GlcNAc)2 (Man)9 (PP-Dol)1 => (Glc)3 (GlcNAc)2 (Man)9 (PP-Dol)1. Dolichyl D-glucosyl phosphate + G10599 <=> Dolichyl phosphate + G00008 (R06264, EC 2.4.1.256). Catalysed by alpha-1,2-glucosyltransferase: 123812899.

## N-glycan biosynthesis, complex type (module M00075, complete in this genome)
(1) (GlcNAc)3 (Man)5 (Asn)1 => (GlcNAc)3 (Man)3 (Asn)1. G00013 + 2 H2O <=> G00014 + 2 alpha-D-Mannose (R05984, EC 3.2.1.114). Catalysed by alpha-mannosidase II: MAN2A2 (123809609), MAN2A1 (123818093).
(2) (GlcNAc)3 (Man)3 (Asn)1 => (GlcNAc)4 (Man)3 (Asn)1. UDP-N-acetyl-D-glucosamine + G00014 <=> UDP + G00015 (R05985, EC 2.4.1.143). Catalysed by alpha-1,6-mannosyl-glycoprotein beta-1,2-N-acetylglucosaminyltransferase: MGAT2 (123825309).
(3) (GlcNAc)4 (Man)3 (Asn)1 => (GlcNAc)5 (Man)3 (Asn)1. UDP-N-acetyl-D-glucosamine + G00015 <=> UDP + G00019 (R05986, EC 2.4.1.144). Catalysed by beta-1,4-mannosyl-glycoprotein beta-1,4-N-acetylglucosaminyltransferase: MGAT3 (123816192).
(4) From the product of step 2: (GlcNAc)4 (Man)3 (Asn)1 => (GlcNAc)5 (Man)3 (Asn)1. UDP-N-acetyl-D-glucosamine + G00015 <=> UDP + G00020 (R05987, EC 2.4.1.145). Catalysed by alpha-1,3-mannosylglycoprotein beta-1,4-N-acetylglucosaminyltransferase A/B: MGAT4B (123808662), MGAT4A (123811884), MGAT4D (123813663).
(5) (GlcNAc)5 (Man)3 (Asn)1 => (GlcNAc)6 (Man)3 (Asn)1. UDP-N-acetyl-D-glucosamine + G00020 <=> UDP + G00021 (R05991, EC 2.4.1.155). Catalysed by alpha-1,3(6)-mannosylglycoprotein beta-1,6-N-acetyl-glucosaminyltransferase: MGAT5 (123810334); mannosyl alpha-1,6-glycoprotein beta-1,6-N-acetyl-glucosaminyltransferase, isozyme B: MGAT5B (123817334).
(6) (GlcNAc)6 (Man)3 (Asn)1 => (GlcNAc)7 (Man)3 (Asn)1. UDP-N-acetyl-D-glucosamine + G00021 <=> UDP + G00022 (R05992, EC 2.4.1.201). Catalysed by alpha-1,3-mannosylglycoprotein beta-1,4-N-acetylglucosaminyltransferase C: MGAT4C (123813526).
(7) From the product of step 2: (GlcNAc)4 (Man)3 (Asn)1 => Core fucose. GDP-L-fucose + G00015 <=> GDP + Core fucose (R05988, EC 2.4.1.68). Catalysed by glycoprotein 6-alpha-L-fucosyltransferase: FUT8 (123808421).
(8) Core fucose => (Gal)2 (GlcNAc)4 (LFuc)1 (Man)3 (Asn)1. 2 UDP-D-galactose + Core fucose <=> 2 UDP + G00017 (R05989, EC 2.4.1.38). Catalysed by beta-1,4-galactosyltransferase 1: B4GALT1 (123819973); beta-1,4-galactosyltransferase 2: B4GALT2 (123831833); beta-1,4-galactosyltransferase 3: B4GALT3 (123818540).
(9) (Gal)2 (GlcNAc)4 (LFuc)1 (Man)3 (Asn)1 => DS 3. 2 CMP-N-acetylneuraminate + G00017 <=> 2 CMP + DS 3 (R05990, EC 2.4.3.1). Catalysed by beta-galactoside alpha-2,6-sialyltransferase (sialyltransferase 1): ST6GAL1 (123826798).

## N-glycan precursor trimming (module M00073, complete in this genome)
(1) (Glc)3 (GlcNAc)2 (Man)9 (Asn)1 => (Glc)2 (GlcNAc)2 (Man)9 (Asn)1. H2O + G00009 <=> beta-D-Glucose + G00171 (R05979, EC 3.2.1.106). Catalysed by mannosyl-oligosaccharide glucosidase: MOGS (123811418).
(2) (Glc)2 (GlcNAc)2 (Man)9 (Asn)1 => (Glc)1 (GlcNAc)2 (Man)9 (Asn)1. H2O + G00171 <=> D-Glucose + G00010 (R05980, EC 3.2.1.207). Catalysed by mannosyl-oligosaccharide alpha-1,3-glucosidase: GANAB (123829399).
(3) (Glc)1 (GlcNAc)2 (Man)9 (Asn)1 => (GlcNAc)2 (Man)9 (Asn)1. H2O + G00010 <=> D-Glucose + G00011 (R05981, EC 3.2.1.207). Catalysed by mannosyl-oligosaccharide alpha-1,3-glucosidase: GANAB.
(4) (GlcNAc)2 (Man)9 (Asn)1 => (GlcNAc)2 (Man)8 (Asn)1. H2O + G00011 <=> D-Mannose + G10694 (R06722, EC 3.2.1.209). Catalysed by endoplasmic reticulum Man9GlcNAc2 1,2-alpha-mannosidase: MAN1B1 (123823586).
(5) (GlcNAc)2 (Man)8 (Asn)1 => (GlcNAc)2 (Man)5 (Asn)1. G10694 + 3 H2O <=> G00012 + 3 D-Mannose (R12479, EC 3.2.1.113). Catalysed by mannosyl-oligosaccharide alpha-1,2-mannosidase: MAN1A1 (123821596), MAN1C1 (123832119), MAN1A2 (123833466).

## Further reactions
- (Glc)3 (GlcNAc)2 (Man)9 (PP-Dol)1 + Protein asparagine => Dolichyl diphosphate + (Glc)3 (GlcNAc)2 (Man)9 (Asn)1. Protein asparagine + G00008 <=> Dolichyl diphosphate + G00009 (R05976, EC 2.4.99.18). Catalysed by dolichyl-diphosphooligosaccharide---protein glycosyltransferase: STT3B (123830576), STT3A (123832543); dolichyl-diphosphooligosaccharide---protein glycosyltransferase subunit 1 (ribophorin I): RPN1 (123826397); dolichyl-diphosphooligosaccharide---protein glycosyltransferase subunit 2 (ribophorin II): RPN2 (123815101); dolichyl-diphosphooligosaccharide---protein glycosyltransferase subunit DAD1/OST2: DAD1 (123820468); dolichyl-diphosphooligosaccharide---protein glycosyltransferase subunit DDOST/WBP1: DDOST (123831620); dolichyl-diphosphooligosaccharide---protein glycosyltransferase subunit MAGT1/TUSC3: TUSC3 (123807491), MAGT1 (123824379); oligosaccharyltransferase complex subunit OSTC: OSTC (123806844); transmembrane protein 258: 123823698, TMEM258 (123829491); dolichyl-diphosphooligosaccharide--protein glycosyltransferase subunit KCP2: KRTCAP2 (123804516).
- Dolichol => Dolichyl phosphate. CTP + Dolichol <=> CDP + Dolichyl phosphate (R01018, EC 2.7.1.108). Catalysed by dolichol kinase: DOLK (123823343).
- GDP-mannose + Dolichyl phosphate => Dolichyl phosphate D-mannose. GDP-mannose + Dolichyl phosphate <=> GDP + Dolichyl phosphate D-mannose (R01009, EC 2.4.1.83). Catalysed by dolichol-phosphate mannosyltransferase: DPM1 (123814925); dolichol phosphate-mannose biosynthesis regulatory protein: DPM2 (123823488), 123826286; dolichol-phosphate mannosyltransferase subunit 3: DPM3 (123804399).
- (GlcNAc)2 (Man)5 (Asn)1 => (GlcNAc)3 (Man)5 (Asn)1. UDP-N-acetyl-D-glucosamine + G00012 <=> UDP + G00013 (R05983, EC 2.4.1.101). Catalysed by alpha-1,3-mannosyl-glycoprotein beta-1,2-N-acetylglucosaminyltransferase: MGAT1 (123808956).
- Dolichyl diphosphate => Dolichyl phosphate. Dolichyl diphosphate + H2O <=> Dolichyl phosphate + Orthophosphate (R01004, EC 3.6.1.43). Catalysed by dolichyldiphosphatase: DOLPP1 (123823601).
- Polyprenol => Dolichol. Dolichol + NADP+ <=> Polyprenol + NADPH + H+ (R12299, EC 1.3.1.94). Catalysed by 3-oxo-5-alpha-steroid 4-dehydrogenase 3 / polyprenol reductase: SRD5A3 (123815907).
- Polyprenol => ditrans,polycis-Polyprenal. Polyprenol + NAD+ <=> ditrans,polycis-Polyprenal + NADH + H+ (R13402, EC 1.1.1.441). Catalysed by polyprenol dehydrogenase [NAD(P)H]: DHRSX (123829881).
- ditrans,polycis-Polyprenal => Dolichal. Dolichal + NADP+ <=> ditrans,polycis-Polyprenal + NADPH + H+ (R13444, EC 1.3.1.94). Catalysed by 3-oxo-5-alpha-steroid 4-dehydrogenase 3 / polyprenol reductase: SRD5A3.
- Dolichal => Dolichol. Dolichol + NADP+ <=> Dolichal + NADPH + H+ (R13403, EC 1.1.1.441). Catalysed by polyprenol dehydrogenase [NAD(P)H]: DHRSX.

## Interactions and regulation (reference wiring, genes placed by orthology)
- Key: -> activation, -| inhibition, => induced expression, =| repressed expression, --- binding, -+- dissociation, ..> indirect effect, -/- lost interaction, ... state change.
- MAN1B1 is linked to MAN1A1/MAN1C1/MAN1A2 (relation type not given)
- MAN1A1/MAN1C1/MAN1A2 is linked to MGAT1 (relation type not given)

## Other genes on the map
- ST6GAL2 (123816330): beta-galactoside alpha-2,6-sialyltransferase 2 [K00779; EC 2.4.3.1]

## Compounds on the reference map, across all species
GDP-mannose; Dolichyl phosphate; Dolichol; Dolichyl diphosphate; Dolichyl beta-D-glucosyl phosphate; Protein asparagine; Dolichyl phosphate D-mannose; Polyprenol; ditrans,polycis-Polyprenal; Dolichal; N-Acetyl-D-glucosaminyldiphosphodolichol; N,N'-Chitobiosyldiphosphodolichol; (GlcNAc)2 (Man)1 (PP-Dol)1; (GlcNAc)2 (Man)2 (PP-Dol)1; (GlcNAc)2 (Man)3 (PP-Dol)1; (GlcNAc)2 (Man)5 (PP-Dol)1; (GlcNAc)2 (Man)9 (PP-Dol)1; (Glc)3 (GlcNAc)2 (Man)9 (PP-Dol)1; (Glc)3 (GlcNAc)2 (Man)9 (Asn)1; (Glc)1 (GlcNAc)2 (Man)9 (Asn)1; (GlcNAc)2 (Man)9 (Asn)1; (GlcNAc)2 (Man)5 (Asn)1; (GlcNAc)3 (Man)5 (Asn)1; (GlcNAc)3 (Man)3 (Asn)1; (GlcNAc)4 (Man)3 (Asn)1; Core fucose; (Gal)2 (GlcNAc)4 (LFuc)1 (Man)3 (Asn)1; DS 3; (GlcNAc)5 (Man)3 (Asn)1; (GlcNAc)5 (Man)3 (Asn)1; (GlcNAc)6 (Man)3 (Asn)1; (GlcNAc)7 (Man)3 (Asn)1; (Glc)2 (GlcNAc)2 (Man)9 (Asn)1; (GlcNAc)2 (Man)4 (PP-Dol)1; (GlcNAc)2 (Man)6 (PP-Dol)1; (GlcNAc)2 (Man)7 (PP-Dol)1; (GlcNAc)2 (Man)8 (PP-Dol)1; (Glc)1 (GlcNAc)2 (Man)9 (PP-Dol)1; (Glc)2 (GlcNAc)2 (Man)9 (PP-Dol)1; (GlcNAc)2 (Man)8 (Asn)1

## Modules complete in this genome
- N-glycan precursor biosynthesis (M00055)
- N-glycosylation by oligosaccharyltransferase (M00072)
- N-glycan precursor trimming (M00073)
- N-glycan biosynthesis, complex type (M00075)

## Related pathways
- Fructose and mannose metabolism; Other glycan degradation; Various types of N-glycan biosynthesis; Mannose type O-glycan biosynthesis; Amino sugar and nucleotide sugar metabolism; Glycosaminoglycan biosynthesis - keratan sulfate; Glycosylphosphatidylinositol (GPI)-anchor biosynthesis; Terpenoid backbone biosynthesis
